Heme O biosynthesis in Parapontixanthobacter aurantiacus

Class: Porphyrin-containing compound metabolism. Proteins placed by automatic annotation (unreviewed entries).

Sub-pathway: heme O from protoheme
Step 1 of 1: heme o synthase (EC 2.5.1.141). Genes: ctaB (GRI38_02310, A0A844ZCY2)
  heme b + (2E,6E)-farnesyl diphosphate + H2O = Fe(II)-heme o + diphosphate [RHEA:28070]
